Organism: Methanosalsum zhilinae DSM 4017. Proteins placed by automatic annotation (unreviewed entries).

Member: [trimethylamine--corrinoid protein] Co-methyltransferase (EC 2.1.1.250). Genes: Mzhil_0459 (F7XPR3)
  Co(I)-[trimethylamine-specific corrinoid protein] + trimethylamine + H(+) = methyl-Co(III)-[trimethylamine-specific corrinoid protein] + dimethylamine [RHEA:39287]

Pathway: methanogenesis from trimethylamine (one-carbon metabolism) in Methanosalsum zhilinae DSM 4017.
